One subsystem of KBase model GCF_000300075.1, a genome-scale metabolic model of Candidatus Portiera aleyrodidarum BT-B-HRs: 3 reactions.
The model file names no subsystems; reactions are grouped by the subsystem or pathway that their identifiers have in BiGG, VMH, KEGG or MetaCyc, so a group may be only a fragment of its pathway.

1. D-threo-2,4-diaminopentanoate:NAD+ oxidoreductase (deaminating), EC 1.4.1.12
   NADH + NH3 + H+ + 2-Amino-4-oxopentanoate => H2O + NAD + 2,4-Diaminopentanoate  (cytosol)

2. D-Ornithine 4,5-aminomutase, EC 5.4.3.5
   2,4-Diaminopentanoate => D-Ornithine  (cytosol)

3. ornithine racemase, EC 5.1.1.10, 5.1.1.12, 5.1.1.9
   D-Ornithine => Ornithine  (cytosol)

Subsystem: D-Arginine and D-ornithine metabolism